Pathway: mTOR signaling pathway
Species: Heterocephalus glaber
Database: Rat Genome Database Pathway Ontology annotations
Description: The mTOR signaling pathway regulates cellular processes such as translation, ribosome biogenesis, cell growth and autophagy and is regulated by or responds to growth factors, energy metabolites and/or levels of nutrients.
Identifier: PW:0000180
Parent terms: is a pathway pertinent to DNA replication and repair, cell cycle, maintenance of genomic integrity, RNA and protein biosynthesis; part of energy homeostasis pathway
Evidence codes: ISO sequence orthology

Genes annotated directly (43):
- Akt1s1 (AKT1 substrate 1): ISO from PID; ISO PMID:19339977
- Castor1 (cytosolic arginine sensor for mTORC1 subunit 1): ISO PMID:27015302
- Castor2 (cytosolic arginine sensor for mTORC1 subunit 2): ISO PMID:27015302
- Cxcl8 (C-X-C motif chemokine ligand 8): ISO PMID:26078356
- Depdc5 (DEP domain containing 5, GATOR1 subcomplex subunit): ISO PMID:24698685
- Deptor (DEP domain containing MTOR interacting protein): ISO from PID; ISO PMID:22500797
- Eif4ebp1 (eukaryotic translation initiation factor 4E binding protein 1): ISO from PID; ISO PMID:16885148
- Fkbp1a (FKBP prolyl isomerase 1A): ISO PMID:22500797
- Flcn (folliculin): ISO PMID:27076075
- Fnip1 (folliculin interacting protein 1): ISO PMID:27076075
- Fnip2 (folliculin interacting protein 2): ISO PMID:27076075
- Lamtor1 (late endosomal/lysosomal adaptor, MAPK and MTOR activator 1): ISO PMID:24698685
- Lamtor2 (late endosomal/lysosomal adaptor, MAPK and MTOR activator 2): ISO PMID:24698685
- Lamtor3 (late endosomal/lysosomal adaptor, MAPK and MTOR activator 3): ISO PMID:24698685
- Lamtor4 (late endosomal/lysosomal adaptor, MAPK and MTOR activator 4): ISO PMID:24698685
- Lamtor5 (late endosomal/lysosomal adaptor, MAPK and MTOR activator 5): ISO PMID:24698685
- Lpin1 (lipin 1): ISO PMID:11792863
- Mapkap1 (MAPK associated protein 1): ISO from PID; ISO PMID:19339977
- Mios (meiosis regulator for oocyte development): ISO PMID:24698685
- Mlst8 (MTOR associated protein MLST8): ISO from PID; ISO PMID:12718876
- Mtor (mechanistic target of rapamycin kinase): ISO from PID; ISO PMID:16885148; ISO PMID:17110594
- Nprl2 (NPR2 like, GATOR1 complex subunit): ISO PMID:24698685
- Nprl3 (NPR3 like, GATOR1 complex subunit): ISO PMID:24698685
- Prr5 (proline rich 5): ISO from PID; ISO PMID:22500797
- Prr5l (proline rich 5 like): ISO PMID:22500797
- Rheb (Ras homolog, mTORC1 binding): ISO from PID; ISO PMID:16354680; ISO PMID:16885148
- Rictor (RPTOR independent companion of MTOR complex 2): ISO from PID; ISO PMID:16885148; ISO PMID:17110594
- Rps6kb1 (ribosomal protein S6 kinase B1): ISO from PID; ISO PMID:11574531; ISO PMID:16885148
- Rps6kb2 (ribosomal protein S6 kinase B2): ISO PMID:11574531; ISO PMID:16885148
- Rptor (regulatory associated protein of MTOR complex 1): ISO from PID; ISO PMID:16885148; ISO PMID:17110594
- Rraga (Ras related GTP binding A): ISO from PID; ISO PMID:19339977
- Rragb (Ras related GTP binding B): ISO from PID; ISO PMID:19339977
- Rragc (Ras related GTP binding C): ISO from PID; ISO PMID:19339977
- Rragd (Ras related GTP binding D): ISO from PID; ISO PMID:19339977
- Sesn2 (sestrin 2): ISO PMID:27076075
- Slc7a5 (solute carrier family 7 member 5): ISO PMID:25049270
- Tbc1d7 (TBC1 domain family member 7): ISO PMID:26159692
- Telo2 (telomere maintenance 2): ISO PMID:22500797
- Tsc1 (TSC complex subunit 1): ISO from PID; ISO PMID:16885148
- Tsc2 (TSC complex subunit 2): ISO from PID; ISO PMID:12869586; ISO PMID:16885148
- Tti1 (TELO2 interacting protein 1): ISO PMID:22500797
- Wdr24 (WD repeat domain 24): ISO PMID:24698685
- Wdr59 (WD repeat domain 59): ISO PMID:24698685

Genes annotated directly: ISO from PID (49):
- Akt1 (AKT serine/threonine kinase 1)
- Atg13 (autophagy related 13)
- Bnip3 (BCL2 interacting protein 3)
- Braf (B-Raf proto-oncogene, serine/threonine kinase)
- Ccne1 (cyclin E1)
- Cdk2 (cyclin dependent kinase 2)
- Clip1 (CAP-Gly domain containing linker protein 1)
- Cycs (cytochrome c, somatic)
- Ddit4 (DNA damage inducible transcript 4)
- Eef2 (eukaryotic translation elongation factor 2)
- Eef2k (eukaryotic elongation factor 2 kinase)
- Eif4a1 (eukaryotic translation initiation factor 4A1)
- Eif4b (eukaryotic translation initiation factor 4B)
- Fbxw11 (F-box and WD repeat domain containing 11)
- Hras (HRas proto-oncogene, GTPase)
- Ikbkb (inhibitor of nuclear factor kappa B kinase subunit beta)
- Irs1 (insulin receptor substrate 1)
- Map2k1 (mitogen-activated protein kinase kinase 1)
- Map2k2 (mitogen-activated protein kinase kinase 2)
- Mapk1 (mitogen-activated protein kinase 1)
- Mapk3 (mitogen-activated protein kinase 3)
- Nras (NRAS proto-oncogene, GTPase)
- Pdcd4 (programmed cell death 4)
- Pdpk1 (3-phosphoinositide dependent protein kinase 1)
- Pld1 (phospholipase D1)
- Pld2 (phospholipase D2)
- Pml (PML nuclear body scaffold)
- Poldip3 (DNA polymerase delta interacting protein 3)
- Ppargc1a (PPARG coactivator 1 alpha)
- Prkca (protein kinase C alpha)
- Pxn (paxillin)
- Rac1 (Rac family small GTPase 1)
- Raf1 (Raf-1 proto-oncogene, serine/threonine kinase)
- Rb1cc1 (RB1 inducible coiled-coil 1)
- Rhoa (ras homolog family member A)
- Rps6ka1 (ribosomal protein S6 kinase A1)
- Rrn3 (RNA polymerase I transcription factor RRN3)
- Sfn (stratifin)
- Sgk1 (serum/glucocorticoid regulated kinase 1)
- Srebf1 (sterol regulatory element binding transcription factor 1)
- Sspo (SCO-spondin)
- Ulk1 (unc-51 like autophagy activating kinase 1)
- Ywhab (tyrosine 3-monooxygenase/tryptophan 5-monooxygenase activation protein beta)
- Ywhae (tyrosine 3-monooxygenase/tryptophan 5-monooxygenase activation protein epsilon)
- Ywhag (tyrosine 3-monooxygenase/tryptophan 5-monooxygenase activation protein gamma)
- Ywhah (tyrosine 3-monooxygenase/tryptophan 5-monooxygenase activation protein eta)
- Ywhaq (tyrosine 3-monooxygenase/tryptophan 5-monooxygenase activation protein theta)
- Ywhaz (tyrosine 3-monooxygenase/tryptophan 5-monooxygenase activation protein zeta)
- Yy1 (YY1 transcription factor)
